A KEGG organism pathway
Organism: Candidatus Midichloria mitochondrii (Prokaryotes > Bacteria > Alphaproteobacteria > Midichloria)
The steps and any description are KEGG's general ones. This genome's genes are matched to them by orthology.

[Reaction sequence 1]
1. L-Glutamate => gamma-L-Glutamyl-L-cysteine. ATP + L-Glutamate + L-Cysteine <=> ADP + Orthophosphate + gamma-L-Glutamyl-L-cysteine (R00894, EC 6.3.2.2). Catalysed by glutamate---cysteine ligase: gshA (midi_00348).
2. gamma-L-Glutamyl-L-cysteine => Glutathione. ATP + gamma-L-Glutamyl-L-cysteine + Glycine <=> ADP + Orthophosphate + Glutathione (R00497, EC 6.3.2.3). Catalysed by glutathione synthase: rimK (midi_00193).

[Further reactions]
  Cys-Gly => Glycine + L-Cysteine. Cys-Gly + H2O <=> L-Cysteine + Glycine (R00899, EC 3.4.11.1). Catalysed by leucyl aminopeptidase: pepB (midi_00198).
  RX + Glutathione => R-S-Glutathione. RX + Glutathione <=> Halide + R-S-Glutathione (R03522, EC 2.5.1.18). Catalysed by glutathione S-transferase: gst (midi_00350).
  R-S-Cysteinylglycine => S-Substituted L-cysteine + Glycine. R-S-Cysteinylglycine + H2O <=> S-Substituted L-cysteine + Glycine (R04951, EC 3.4.11.1). Catalysed by leucyl aminopeptidase: pepB.
  NADP+ => NADPH. Isocitrate + NADP+ <=> 2-Oxoglutarate + CO2 + NADPH + H+ (R00267, EC 1.1.1.42). Catalysed by isocitrate dehydrogenase: leuB (midi_00671).

This pathway is Glutathione metabolism - Candidatus Midichloria mitochondrii.
KEGG pathway mmn00480
Class: Metabolism > Metabolism of other amino acids

[Modules complete in this genome]
  Glutathione biosynthesis, glutamate => glutathione (M00118)
